Organism: Nitrosomonas ureae. Proteins placed by automatic annotation (unreviewed entries).

Sub-pathway: L-histidine from 5-phospho-alpha-D-ribose 1-diphosphate
Step 1 of 9: ATP phosphoribosyltransferase (EC 2.4.2.17). Genes: hisG (SAMN05216406_11050, A0A0S3ALJ2)
  1-(5-phospho-beta-D-ribosyl)-ATP + diphosphate = 5-phospho-alpha-D-ribose 1-diphosphate + ATP [RHEA:18473]
Step 2 of 9: phosphoribosyl-ATP diphosphatase (EC 3.6.1.31). Genes: hisE (SAMN05216406_12240, A0A0S3AIS0)
  1-(5-phospho-beta-D-ribosyl)-ATP + H2O = 1-(5-phospho-beta-D-ribosyl)-5'-AMP + diphosphate + H(+) [RHEA:22828]
Step 3 of 9: phosphoribosyl-AMP cyclohydrolase (EC 3.5.4.19); phosphoribosyl-ATP diphosphatase (EC 3.6.1.31). Genes: hisI (SAMN05216406_12239, A0A0S3AJ49)
  1-(5-phospho-beta-D-ribosyl)-5'-AMP + H2O = 1-(5-phospho-beta-D-ribosyl)-5-[(5-phospho-beta-D-ribosylamino)methylideneamino]imidazole-4-carboxamide [RHEA:20049]
  1-(5-phospho-beta-D-ribosyl)-ATP + H2O = 1-(5-phospho-beta-D-ribosyl)-5'-AMP + diphosphate + H(+) [RHEA:22828]
Step 4 of 9: 1-(5-phosphoribosyl)-5-[(5-phosphoribosylamino)methylideneamino]imidazole-4-carboxamide isomerase (EC 5.3.1.16). Genes: hisA (SAMN05216406_12237, A0A0S3AIV3)
  1-(5-phospho-beta-D-ribosyl)-5-[(5-phospho-beta-D-ribosylamino)methylideneamino]imidazole-4-carboxamide = 5-[(5-phospho-1-deoxy-D-ribulos-1-ylimino)methylamino]-1-(5-phospho-beta-D-ribosyl)imidazole-4-carboxamide [RHEA:15469]
Step 5 of 9: imidazole glycerol-phosphate synthase (EC 4.3.2.10). Genes: hisF (SAMN05216406_12238, A0A1H2FL69)
  5-[(5-phospho-1-deoxy-D-ribulos-1-ylimino)methylamino]-1-(5-phospho-beta-D-ribosyl)imidazole-4-carboxamide + L-glutamine = D-erythro-1-(imidazol-4-yl)glycerol 3-phosphate + 5-amino-1-(5-phospho-beta-D-ribosyl)imidazole-4-carboxamide + L-glutamate + H(+) [RHEA:24793]
Step 5 of 9: imidazole glycerol-phosphate synthase (EC 4.3.2.10); glutaminase (EC 3.5.1.2). Genes: hisH (SAMN05216406_12236, A0A0S3AIR3)
  5-[(5-phospho-1-deoxy-D-ribulos-1-ylimino)methylamino]-1-(5-phospho-beta-D-ribosyl)imidazole-4-carboxamide + L-glutamine = D-erythro-1-(imidazol-4-yl)glycerol 3-phosphate + 5-amino-1-(5-phospho-beta-D-ribosyl)imidazole-4-carboxamide + L-glutamate + H(+) [RHEA:24793]
  L-glutamine + H2O = L-glutamate + NH4(+) [RHEA:15889]
Step 6 of 9: imidazoleglycerol-phosphate dehydratase (EC 4.2.1.19). Genes: hisB (SAMN05216406_12235, A0A0S3AIR0)
  D-erythro-1-(imidazol-4-yl)glycerol 3-phosphate = 3-(imidazol-4-yl)-2-oxopropyl phosphate + H2O [RHEA:11040]
Step 7 of 9: histidinol-phosphate transaminase (EC 2.6.1.9). Genes: hisC (SAMN05216406_12234, A0A1H2FKV8), hisC (SAMN05216406_13621, A0A1H2GRG0)
  L-histidinol phosphate + 2-oxoglutarate = 3-(imidazol-4-yl)-2-oxopropyl phosphate + L-glutamate [RHEA:23744]
Step 9 of 9: histidinol dehydrogenase (EC 1.1.1.23). Genes: hisD (SAMN05216406_11051, A0A286AC37)
  L-histidinol + 2 NAD(+) + H2O = L-histidine + 2 NADH + 3 H(+) [RHEA:20641]

Not placed at a step:
Other members. Genes: hisZ (SAMN05216406_11545, A0A1H2EV17)

Pathway: L-histidine biosynthesis (amino-acid biosynthesis) in Nitrosomonas ureae.
